Pathway: Butanoate metabolism - Myxococcus faecalis
KEGG pathway mfae00650
Organism: Myxococcus faecalis (Prokaryotes > Bacteria > Myxococcota > Myxococcus)
Derived from the reference map by orthology, which does not show that the pathway is active here.
Only part of this genome's gene assignments is listed here.
Class: Metabolism > Carbohydrate metabolism

Reactions
* Succinate <=> Fumarate. Quinone + Succinate <=> Hydroquinone + Fumarate (R02164, EC 1.3.5.1). Catalysed by succinate dehydrogenase flavoprotein subunit: sdhA (VZP55_30830); succinate dehydrogenase iron-sulfur subunit: sdhB (VZP55_30835); succinate dehydrogenase cytochrome b subunit: VZP55_04820.
* Pyruvate => (S)-2-Acetolactate. (S)-2-Acetolactate + CO2 <=> 2 Pyruvate (R00226, EC 2.2.1.6). Catalysed by acetolactate synthase I/II/III large subunit: VZP55_36535.
* Butanoyl-CoA => Crotonoyl-CoA. Butanoyl-CoA + FAD <=> FADH2 + Crotonoyl-CoA (R01175, EC 1.3.8.1). Catalysed by butyryl-CoA dehydrogenase: VZP55_32255.
* Crotonoyl-CoA <=> (S)-3-Hydroxybutanoyl-CoA. (S)-3-Hydroxybutanoyl-CoA <=> Crotonoyl-CoA + H2O (R03026, EC 4.2.1.150, 4.2.1.17). Catalysed by enoyl-CoA hydratase: VZP55_08625; short-chain-enoyl-CoA hydratase: VZP55_32275; 3-hydroxyacyl-CoA dehydrogenase / enoyl-CoA hydratase / 3-hydroxybutyryl-CoA epimerase: fadJ (VZP55_22380).
* (S)-3-Hydroxybutanoyl-CoA <=> Acetoacetyl-CoA. (S)-3-Hydroxybutanoyl-CoA + NAD+ <=> Acetoacetyl-CoA + NADH + H+ (R01975, EC 1.1.1.35). Catalysed by 3-hydroxyacyl-CoA dehydrogenase / enoyl-CoA hydratase / 3-hydroxybutyryl-CoA epimerase: fadJ.
* (S)-3-Hydroxybutanoyl-CoA <=> (R)-3-Hydroxybutanoyl-CoA (R03276, EC 5.1.2.3). Catalysed by 3-hydroxyacyl-CoA dehydrogenase / enoyl-CoA hydratase / 3-hydroxybutyryl-CoA epimerase: fadJ.
